Organism: Lactuca sativa
Source: MapMan bin assignment (PLAZA 5.0)

Genes assigned to this bin (1):
- Lsat_1_v5_gn_0_8180

MapMan bin: Coenzyme metabolism > iron-sulfur cluster assembly machinery > cytosolic CIA system > assembly phase > scaffold protein (NBP35)
Identifier: 7.11.3.1.2
Parent bin: Coenzyme metabolism > iron-sulfur cluster assembly machinery > cytosolic CIA system > assembly phase
